Menaquinone biosynthesis in Francisella uliginis

Class: Quinol/quinone metabolism. Proteins placed by automatic annotation (unreviewed entries).

Sub-pathway: menaquinol from 1,4-dihydroxy-2-naphthoate
Step 2 of 2: demethylmenaquinone methyltransferase (EC 2.1.1.163); 2-methoxy-6-polyprenyl-1,4-benzoquinol methylase (EC 2.1.1.201). Genes: ubiE (F7310_02455, A0A1L4BR16)
  a 2-demethylmenaquinol + S-adenosyl-L-methionine = a menaquinol + S-adenosyl-L-homocysteine + H(+) [RHEA:42640]
  a 2-methoxy-6-(all-trans-polyprenyl)benzene-1,4-diol + S-adenosyl-L-methionine = a 5-methoxy-2-methyl-3-(all-trans-polyprenyl)benzene-1,4-diol + S-adenosyl-L-homocysteine + H(+) [RHEA:28286]
